Purine metabolism - Sanguibacter biliveldensis
KEGG pathway sbil00230
Organism: Sanguibacter biliveldensis (Prokaryotes > Bacteria > Actinomycetota > Sanguibacter)
Derived from the reference map by orthology, which does not show that the pathway is active here.
Only part of this genome's gene assignments is listed here.
Class: Metabolism > Nucleotide metabolism

De novo purine biosynthesis, PRPP + glutamine => IMP (module M00048, complete in this genome):
Step 1: 5-Phospho-alpha-D-ribose 1-diphosphate + L-Glutamine => 5-Phosphoribosylamine. 5-Phosphoribosylamine + Diphosphate + L-Glutamate <=> L-Glutamine + 5-Phospho-alpha-D-ribose 1-diphosphate + H2O (R01072, EC 2.4.2.14). Catalysed by amidophosphoribosyltransferase: purF (SANBI_003325).
Step 2: 5-Phosphoribosylamine => 5'-Phosphoribosylglycinamide. ATP + 5-Phosphoribosylamine + Glycine <=> ADP + Orthophosphate + 5'-Phosphoribosylglycinamide (R04144, EC 6.3.4.13). Catalysed by phosphoribosylamine---glycine ligase: purD (SANBI_003425).
Step 3: 5'-Phosphoribosylglycinamide => 5'-Phosphoribosyl-N-formylglycinamide. 10-Formyltetrahydrofolate + 5'-Phosphoribosylglycinamide <=> Tetrahydrofolate + 5'-Phosphoribosyl-N-formylglycinamide (R04325, EC 2.1.2.2). Catalysed by phosphoribosylglycinamide formyltransferase 1: purN (SANBI_002783). Alternatively: Formate + ATP + 5'-Phosphoribosylglycinamide <=> ADP + Orthophosphate + 5'-Phosphoribosyl-N-formylglycinamide (R06974, EC 6.3.1.21). Catalysed by phosphoribosylglycinamide formyltransferase 2: purT (SANBI_003436).
Step 4: 5'-Phosphoribosyl-N-formylglycinamide => 2-(Formamido)-N1-(5'-phosphoribosyl)acetamidine. ATP + 5'-Phosphoribosyl-N-formylglycinamide + L-Glutamine + H2O <=> ADP + Orthophosphate + 2-(Formamido)-N1-(5'-phosphoribosyl)acetamidine + L-Glutamate (R04463, EC 6.3.5.3). Catalysed by phosphoribosylformylglycinamidine synthase subunit PurS: purS (SANBI_003415); phosphoribosylformylglycinamidine synthase subunit PurQ / glutaminase: purQ (SANBI_003414); phosphoribosylformylglycinamidine synthase subunit PurL: purL (SANBI_003384).
Step 5: 2-(Formamido)-N1-(5'-phosphoribosyl)acetamidine => Aminoimidazole ribotide. ATP + 2-(Formamido)-N1-(5'-phosphoribosyl)acetamidine <=> ADP + Orthophosphate + Aminoimidazole ribotide (R04208, EC 6.3.3.1). Catalysed by phosphoribosylformylglycinamidine cyclo-ligase: purM (SANBI_003324).
Step 6: Aminoimidazole ribotide => 5-Carboxyamino-1-(5-phospho-D-ribosyl)imidazole. ATP + Aminoimidazole ribotide + HCO3- <=> ADP + Orthophosphate + 5-Carboxyamino-1-(5-phospho-D-ribosyl)imidazole (R07404, EC 6.3.4.18). Catalysed by 5-(carboxyamino)imidazole ribonucleotide synthase: SANBI_000838.
Step 7: 5-Carboxyamino-1-(5-phospho-D-ribosyl)imidazole <=> 1-(5-Phospho-D-ribosyl)-5-amino-4-imidazolecarboxylate (R07405, EC 5.4.99.18). Catalysed by 5-(carboxyamino)imidazole ribonucleotide mutase: purE (SANBI_000839).
Step 8: 1-(5-Phospho-D-ribosyl)-5-amino-4-imidazolecarboxylate <=> 1-(5'-Phosphoribosyl)-5-amino-4-(N-succinocarboxamide)-imidazole. ATP + 1-(5-Phospho-D-ribosyl)-5-amino-4-imidazolecarboxylate + L-Aspartate <=> ADP + Orthophosphate + 1-(5'-Phosphoribosyl)-5-amino-4-(N-succinocarboxamide)-imidazole (R04591, EC 6.3.2.6). Catalysed by phosphoribosylaminoimidazole-succinocarboxamide synthase: SANBI_003424.
Step 9: 1-(5'-Phosphoribosyl)-5-amino-4-(N-succinocarboxamide)-imidazole <=> 1-(5'-Phosphoribosyl)-5-amino-4-imidazolecarboxamide. 1-(5'-Phosphoribosyl)-5-amino-4-(N-succinocarboxamide)-imidazole <=> Fumarate + 1-(5'-Phosphoribosyl)-5-amino-4-imidazolecarboxamide (R04559, EC 4.3.2.2). Catalysed by adenylosuccinate lyase: purB (SANBI_003514).
Step 10: 1-(5'-Phosphoribosyl)-5-amino-4-imidazolecarboxamide => 1-(5'-Phosphoribosyl)-5-formamido-4-imidazolecarboxamide. 10-Formyltetrahydrofolate + 1-(5'-Phosphoribosyl)-5-amino-4-imidazolecarboxamide <=> Tetrahydrofolate + 1-(5'-Phosphoribosyl)-5-formamido-4-imidazolecarboxamide (R04560, EC 2.1.2.3). Catalysed by phosphoribosylaminoimidazolecarboxamide formyltransferase / IMP cyclohydrolase: purH (SANBI_002782).
Step 11: 1-(5'-Phosphoribosyl)-5-formamido-4-imidazolecarboxamide <=> IMP. IMP + H2O <=> 1-(5'-Phosphoribosyl)-5-formamido-4-imidazolecarboxamide (R01127, EC 3.5.4.10). Catalysed by phosphoribosylaminoimidazolecarboxamide formyltransferase / IMP cyclohydrolase: purH.

Guanine ribonucleotide biosynthesis, IMP => GDP,GTP (module M00050, complete in this genome):
Step 1: IMP => Xanthosine 5'-phosphate. IMP + NAD+ + H2O <=> Xanthosine 5'-phosphate + NADH + H+ (R01130, EC 1.1.1.205). Catalysed by IMP dehydrogenase: SANBI_002833, guaB (SANBI_002836).
Step 2: Xanthosine 5'-phosphate => GMP. ATP + Xanthosine 5'-phosphate + Ammonia <=> AMP + Diphosphate + GMP (R01230, EC 6.3.5.2). Catalysed by GMP synthase (glutamine-hydrolysing): guaA (SANBI_002804). Alternatively: ATP + Xanthosine 5'-phosphate + L-Glutamine + H2O <=> AMP + Diphosphate + GMP + L-Glutamate (R01231, EC 6.3.5.2). Catalysed by GMP synthase (glutamine-hydrolysing): guaA.
Step 3: GMP <=> GDP. ATP + GMP <=> ADP + GDP (R00332, EC 2.7.4.8). Catalysed by guanylate kinase: gmk (SANBI_001750).
Step 4: GDP <=> GTP. ATP + GDP <=> ADP + GTP (R00330, EC 2.7.4.6). Catalysed by nucleoside-diphosphate kinase: ndk (SANBI_002349).

Adenine ribonucleotide biosynthesis, IMP => ADP,ATP (module M00049, complete in this genome):
Step 1: IMP => N6-(1,2-Dicarboxyethyl)-AMP. GTP + IMP + L-Aspartate <=> GDP + Orthophosphate + N6-(1,2-Dicarboxyethyl)-AMP (R01135, EC 6.3.4.4). Catalysed by adenylosuccinate synthase: SANBI_003426.
Step 2: N6-(1,2-Dicarboxyethyl)-AMP => AMP. N6-(1,2-Dicarboxyethyl)-AMP <=> Fumarate + AMP (R01083, EC 4.3.2.2). Catalysed by adenylosuccinate lyase: purB.
Step 3: AMP <=> ADP. ATP + AMP <=> 2 ADP (R00127, EC 2.7.4.3). Catalysed by adenylate kinase: SANBI_002881.
Step 4: ADP <=> ATP. ATP + NDP <=> ADP + Nucleoside triphosphate (R00331, EC 2.7.4.6). Catalysed by nucleoside-diphosphate kinase: ndk.

Deoxyribonucleotide biosynthesis, ADP/GDP/CDP/UDP => dATP/dGTP/dCTP/dUTP (module M00053, complete in this genome):
Step 1: ADP => dADP. dADP + Thioredoxin disulfide + H2O <=> Thioredoxin + ADP (R02017, EC 1.17.4.1). Catalysed by ribonucleoside-diphosphate reductase alpha chain: nrdE (SANBI_001007); ribonucleoside-diphosphate reductase beta chain: nrdF (SANBI_001008).
Step 2: dADP <=> dATP. ATP + dADP <=> ADP + dATP (R01137, EC 2.7.4.6). Catalysed by nucleoside-diphosphate kinase: ndk.
Step 3: New starting compound: GDP => dGDP. dGDP + Thioredoxin disulfide + H2O <=> GDP + Thioredoxin (R02019, EC 1.17.4.1). Catalysed by ribonucleoside-diphosphate reductase alpha chain: nrdE; ribonucleoside-diphosphate reductase beta chain: nrdF.
Step 4: dGDP <=> dGTP. ATP + dGDP <=> ADP + dGTP (R01857, EC 2.7.4.6). Catalysed by nucleoside-diphosphate kinase: ndk.
Step 5: New starting compound: CDP => dCDP. dCDP + Thioredoxin disulfide + H2O <=> Thioredoxin + CDP (R02024, EC 1.17.4.1). Catalysed by ribonucleoside-diphosphate reductase alpha chain: nrdE; ribonucleoside-diphosphate reductase beta chain: nrdF.
Step 6: dCDP => dCTP. ATP + dCDP <=> ADP + dCTP (R02326, EC 2.7.4.6). Catalysed by nucleoside-diphosphate kinase: ndk.
Step 7: New starting compound: UDP => dUDP. dUDP + Thioredoxin disulfide + H2O <=> Thioredoxin + UDP (R02018, EC 1.17.4.1). Catalysed by ribonucleoside-diphosphate reductase alpha chain: nrdE; ribonucleoside-diphosphate reductase beta chain: nrdF.
Step 8: dUDP => dUTP. ATP + dUDP <=> ADP + dUTP (R02331, EC 2.7.4.6). Catalysed by nucleoside-diphosphate kinase: ndk.

Adenine ribonucleotide degradation, AMP => Urate (module M00958, partly present):
Step 1: AMP => IMP. Reaction R00181.
Step 2: IMP => Inosine. IMP + H2O <=> Inosine + Orthophosphate (R01126, EC 3.1.3.5). Catalysed by 5'-nucleotidase: SANBI_003438.
Step 3: From the substrate of step 1: AMP => Adenosine. AMP + H2O <=> Adenosine + Orthophosphate (R00183, EC 3.1.3.5). Catalysed by 5'-nucleotidase: SANBI_003438.
Step 4: Adenosine => Inosine. Adenosine + H2O <=> Inosine + Ammonia (R01560, EC 3.5.4.4). Catalysed by adenosine deaminase: SANBI_002509, SANBI_002922; purine-nucleoside/S-methyl-5'-thioadenosine phosphorylase / adenosine deaminase: pgeF (SANBI_002231).
Step 5: Inosine <=> Hypoxanthine. Inosine + Orthophosphate <=> Hypoxanthine + alpha-D-Ribose 1-phosphate (R01863, EC 2.4.2.1). Catalysed by purine-nucleoside phosphorylase: SANBI_002499; purine-nucleoside/S-methyl-5'-thioadenosine phosphorylase / adenosine deaminase: pgeF.
Step 6: Hypoxanthine => Xanthine. Reaction R01768 or R01769.
Step 7: Xanthine => Urate. Reaction R02103 or R02107.

Guanine ribonucleotide degradation, GMP => Urate (module M00959, partly present):
Step 1: GMP => Guanosine. GMP + H2O <=> Guanosine + Orthophosphate (R01227, EC 3.1.3.5). Catalysed by 5'-nucleotidase: SANBI_003438.
Step 2: Guanosine <=> Guanine. Guanosine + Orthophosphate <=> Guanine + alpha-D-Ribose 1-phosphate (R02147, EC 2.4.2.1). Catalysed by purine-nucleoside phosphorylase: SANBI_002499; purine-nucleoside/S-methyl-5'-thioadenosine phosphorylase / adenosine deaminase: pgeF.
Step 3: Guanine => Xanthine. Reaction R01676.
Step 4: Xanthine => Urate. Reaction R02103 or R02107.

Further reactions:
* D-Ribose 5-phosphate => 5-Phospho-alpha-D-ribose 1-diphosphate. ATP + D-Ribose 5-phosphate <=> AMP + 5-Phospho-alpha-D-ribose 1-diphosphate (R01049, EC 2.7.6.1). Catalysed by ribose-phosphate pyrophosphokinase: SANBI_002957.
* 1-(5'-Phosphoribosyl)-5-amino-4-imidazolecarboxamide <=> 5-Amino-4-imidazolecarboxyamide. 1-(5'-Phosphoribosyl)-5-amino-4-imidazolecarboxamide + Diphosphate <=> 5-Amino-4-imidazolecarboxyamide + 5-Phospho-alpha-D-ribose 1-diphosphate (R04378, EC 2.4.2.7). Catalysed by adenine phosphoribosyltransferase: SANBI_001703.
* Adenine => Hypoxanthine. Adenine + H2O <=> Hypoxanthine + Ammonia (R01244, EC 3.5.4.2). Catalysed by adenine deaminase: add (SANBI_001234).
* Hypoxanthine => IMP. IMP + Diphosphate <=> Hypoxanthine + 5-Phospho-alpha-D-ribose 1-diphosphate (R01132, EC 2.4.2.8). Catalysed by hypoxanthine phosphoribosyltransferase: hpt (SANBI_003157).
* Adenine <=> Deoxyadenosine. Deoxyadenosine + Orthophosphate <=> Adenine + 2-Deoxy-D-ribose 1-phosphate (R02557, EC 2.4.2.1). Catalysed by purine-nucleoside phosphorylase: SANBI_002499.
* dAMP <=> dADP. ATP + dAMP <=> ADP + dADP (R01547, EC 2.7.4.3). Catalysed by adenylate kinase: SANBI_002881.
* dAMP <=> Deoxyadenosine. dAMP + H2O <=> Deoxyadenosine + Orthophosphate (R02088, EC 3.1.3.5). Catalysed by 5'-nucleotidase: SANBI_003438.
* Deoxyadenosine => Deoxyinosine. Deoxyadenosine + H2O <=> Deoxyinosine + Ammonia (R02556, EC 3.5.4.4). Catalysed by adenosine deaminase: SANBI_002509, SANBI_002922.
* Deoxyinosine <=> Hypoxanthine. Deoxyinosine + Orthophosphate <=> Hypoxanthine + 2-Deoxy-D-ribose 1-phosphate (R02748, EC 2.4.2.1). Catalysed by purine-nucleoside phosphorylase: SANBI_002499.
* AMP <=> Adenine. AMP + Diphosphate <=> Adenine + 5-Phospho-alpha-D-ribose 1-diphosphate (R00190, EC 2.4.2.7). Catalysed by adenine phosphoribosyltransferase: SANBI_001703.
* Adenosine <=> Adenine. Adenosine + Orthophosphate <=> Adenine + alpha-D-Ribose 1-phosphate (R01561, EC 2.4.2.1). Catalysed by purine-nucleoside phosphorylase: SANBI_002499; purine-nucleoside/S-methyl-5'-thioadenosine phosphorylase / adenosine deaminase: pgeF.
* Xanthine => Xanthosine 5'-phosphate. Xanthosine 5'-phosphate + Diphosphate <=> Xanthine + 5-Phospho-alpha-D-ribose 1-diphosphate (R02142, EC 2.4.2.8). Catalysed by hypoxanthine phosphoribosyltransferase: hpt.
* Xanthosine 5'-phosphate => Xanthosine. Xanthosine 5'-phosphate + H2O <=> Xanthosine + Orthophosphate (R02719, EC 3.1.3.5). Catalysed by 5'-nucleotidase: SANBI_003438.
* Xanthosine <=> Xanthine. Xanthosine + Orthophosphate <=> Xanthine + alpha-D-Ribose 1-phosphate (R02297, EC 2.4.2.1). Catalysed by purine-nucleoside phosphorylase: SANBI_002499.
* ADP => P1,P4-Bis(5'-adenosyl)tetraphosphate. ADP + ATP <=> Orthophosphate + P1,P4-Bis(5'-adenosyl)tetraphosphate (R00126, EC 2.7.7.53). Catalysed by ATP adenylyltransferase: SANBI_001688.
* ATP => 3',5'-Cyclic AMP. ATP <=> 3',5'-Cyclic AMP + Diphosphate (R00089, EC 4.6.1.1). Catalysed by adenylate cyclase: SANBI_002483.
* ATP => dATP. ATP + Formate <=> dATP + CO2 + H2O (R11634, EC 1.1.98.6). Catalysed by ribonucleoside-triphosphate reductase (formate): nrdD (SANBI_002098).
* GMP => IMP. IMP + Ammonia + NADP+ <=> GMP + NADPH + H+ (R01134, EC 1.7.1.7). Catalysed by GMP reductase: SANBI_001558.
* Guanine => GMP. GMP + Diphosphate <=> Guanine + 5-Phospho-alpha-D-ribose 1-diphosphate (R01229, EC 2.4.2.8). Catalysed by hypoxanthine phosphoribosyltransferase: hpt.
* dGTP => dGMP. dGTP + H2O <=> dGMP + Diphosphate (R01855, EC 3.6.1.-). Catalysed by XTP/dITP diphosphohydrolase: rdgB (SANBI_002455).
* dGMP <=> Deoxyguanosine. dGMP + H2O <=> Deoxyguanosine + Orthophosphate (R01968, EC 3.1.3.5). Catalysed by 5'-nucleotidase: SANBI_003438.
* dGMP <=> dGDP. ATP + dGMP <=> ADP + dGDP (R02090, EC 2.7.4.8). Catalysed by guanylate kinase: gmk.
* N6-Succino-2-amino-2'-deoxyadenylate => dZMP. N6-Succino-2-amino-2'-deoxyadenylate <=> dZMP + Fumarate (R12851, EC 4.3.2.2). Catalysed by adenylosuccinate lyase: purB.
* dZMP => dZDP. dZMP + ATP <=> dZDP + ADP (R12852, EC 2.7.4.8). Catalysed by guanylate kinase: gmk.
* dZDP => dZTP. dZDP + ATP <=> dZTP + ADP (R12853, EC 2.7.4.6). Catalysed by nucleoside-diphosphate kinase: ndk.
* Deoxyguanosine <=> Guanine. Deoxyguanosine + Orthophosphate <=> Guanine + 2-Deoxy-D-ribose 1-phosphate (R01969, EC 2.4.2.1). Catalysed by purine-nucleoside phosphorylase: SANBI_002499.
* dGTP => Deoxyguanosine. dGTP + H2O <=> Deoxyguanosine + Triphosphate (R01856, EC 3.1.5.1). Catalysed by dGTPase: SANBI_001357.
* GTP => Guanosine 3'-diphosphate 5'-triphosphate. ATP + GTP <=> AMP + Guanosine 3'-diphosphate 5'-triphosphate (R00429, EC 2.7.6.5). Catalysed by GTP diphosphokinase / guanosine-3',5'-bis(diphosphate) 3'-diphosphatase: SANBI_001704; GTP pyrophosphokinase: SANBI_002566.
* Guanosine 3'-diphosphate 5'-triphosphate <=> Guanosine 3',5'-bis(diphosphate). Guanosine 3'-diphosphate 5'-triphosphate + H2O <=> Guanosine 3',5'-bis(diphosphate) + Orthophosphate (R03409, EC 3.6.1.11, 3.6.1.40). Catalysed by exopolyphosphatase / guanosine-5'-triphosphate,3'-diphosphate pyrophosphatase: SANBI_000775.
* Guanosine 3',5'-bis(diphosphate) <=> GDP. Guanosine 3',5'-bis(diphosphate) + H2O <=> GDP + Diphosphate (R00336, EC 3.1.7.2). Catalysed by GTP diphosphokinase / guanosine-3',5'-bis(diphosphate) 3'-diphosphatase: SANBI_001704.
* GTP => 3',5'-Cyclic GMP. GTP <=> 3',5'-Cyclic GMP + Diphosphate (R00434, EC 4.6.1.1). Catalysed by adenylate cyclase: SANBI_002483.
* GTP => dGTP. GTP + Formate <=> dGTP + CO2 + H2O (R11633, EC 1.1.98.6). Catalysed by ribonucleoside-triphosphate reductase (formate): nrdD.
* IDP <=> ITP. ATP + IDP <=> ADP + ITP (R00722, EC 2.7.4.6). Catalysed by nucleoside-diphosphate kinase: ndk.
* ITP => IMP. ITP + H2O <=> IMP + Diphosphate (R00720, EC 3.6.1.66). Catalysed by XTP/dITP diphosphohydrolase: rdgB.
* alpha-D-Ribose 1-phosphate <=> D-Ribose 5-phosphate (R01057, EC 5.4.2.2). Catalysed by phosphoglucomutase: pgm (SANBI_000158).
* XTP => Xanthosine 5'-phosphate. XTP + H2O <=> Xanthosine 5'-phosphate + Diphosphate (R02720, EC 3.6.1.66). Catalysed by XTP/dITP diphosphohydrolase: rdgB.
* dIDP <=> dITP. ATP + dIDP <=> ADP + dITP (R03530, EC 2.7.4.6). Catalysed by nucleoside-diphosphate kinase: ndk.
* dITP => 2'-Deoxyinosine 5'-phosphate. dITP + H2O <=> 2'-Deoxyinosine 5'-phosphate + Diphosphate (R03531, EC 3.6.1.66). Catalysed by XTP/dITP diphosphohydrolase: rdgB.
* Adenylyl sulfate => P1,P4-Bis(5'-adenosyl)tetraphosphate. Adenylyl sulfate + ATP <=> Sulfate + P1,P4-Bis(5'-adenosyl)tetraphosphate (R01618, EC 2.7.7.53). Catalysed by ATP adenylyltransferase: SANBI_001688.

Modules complete in this genome:
* De novo purine biosynthesis, PRPP + glutamine => IMP (M00048)
* Adenine ribonucleotide biosynthesis, IMP => ADP,ATP (M00049)
* Guanine ribonucleotide biosynthesis, IMP => GDP,GTP (M00050)
* Deoxyribonucleotide biosynthesis, ADP/GDP/CDP/UDP => dATP/dGTP/dCTP/dUTP (M00053)
* PRPP biosynthesis, ribose-5P => PRPP (M00005)
